7-cyano-7-deazaguanine biosynthesis in Flagellimonas pacifica

Class: Purine metabolism. Proteins placed by automatic annotation (unreviewed entries).

Member: 6-carboxytetrahydropterin synthase (EC 4.1.2.50). Genes: SAMN06265377_0534 (A0A285MDU1), SAMN06265377_3337 (A0A285MWC7), SAMN06265377_3963 (A0A285MY52)
  7,8-dihydroneopterin 3'-triphosphate + H2O = 6-carboxy-5,6,7,8-tetrahydropterin + triphosphate + acetaldehyde + 2 H(+) [RHEA:27966]
Member: 7-carboxy-7-deazaguanine synthase (EC 4.3.99.3). Genes: queE (SAMN06265377_3488, A0A285N0V4)
  6-carboxy-5,6,7,8-tetrahydropterin + H(+) = 7-carboxy-7-carbaguanine + NH4(+) [RHEA:27974]
